One subsystem of EMBL GEMs Lysobacter daejeonensis GH1 9, a genome-scale metabolic model of Lysobacter daejeonensis GH1 9: 8 reactions and 9 genes.
The model file names no subsystems; reactions are grouped by the subsystem or pathway that their identifiers have in BiGG, VMH, KEGG or MetaCyc, so a group may be only a fragment of its pathway.

reaction | equation | compartment | EC | gene rule | PMID
Acetate kinase | Acetate + ATP ⇌ Acetyl phosphate + ADP | cytosol | 2.7.2.15 | WP_036135280.1 | -
Acetyl-CoA synthetase | Acetate + ATP + CoA → Acetyl-CoA + AMP + Diphosphate | cytosol | 6.2.1.1 | WP_036137568.1 or WP_036137662.1 | -
Succinyl-CoA:acetate CoA transferase | Acetate + Succinyl-CoA ⇌ Acetyl-CoA + Succinate | cytosol | 2.8.3.18 | WP_036136600.1 | -
Alcohol dehydrogenase (ethanol) | Ethanol + NAD+ ⇌ Acetaldehyde + H+ + NADH | cytosol | 1.1.1.71 | WP_036136107.1 or WP_036137157.1 | -
Aldose reductase (acetol) | Acetol + H+ + NADPH → (S)-Propane-1,2-diol + NADP+ | cytosol | - | - | -
D-Lactaldehyde NAD+ oxidoreductase (glutathione-formylating) | Reduced glutathione + D-Lactaldehyde + NAD+ ⇌ H+ + (R)-S-Lactoylglutathione + NADH | cytosol | - | WP_036137157.1 | -
Sodium transport out via ABC system | ATP [cytosol] + H2O [cytosol] + Sodium [cytosol] → ADP [cytosol] + H+ [cytosol] + Phosphate [cytosol] + Sodium [extracellular space] | several | 3.6.3.15, 3.6.3.7 | WP_036139934.1 and WP_052108276.1 | -
Oxaloacetate decarboxylase | H+ + Oxaloacetate → CO2 + Pyruvate | cytosol | 4.1.1.3 | WP_084087671.1 | -

Genes: WP_036135280.1, WP_036137568.1, WP_036137662.1, WP_036136107.1, WP_036137157.1, WP_036139934.1, WP_052108276.1, WP_084087671.1, WP_036136600.1

Subsystem: Pyruvate metabolism